Cell cycle organisation > organelle division > plastid division > thylakoid integrity regulatory factor (FZL)
Amborella trichopoda, MapMan bin assignment (PLAZA 5.0)

Identifier: 13.6.1.7
Parent bin: Cell cycle organisation > organelle division > plastid division

Genes assigned to this bin (1):
- ATR0626G051
